MapMan bin: Cellular respiration > tricarboxylic acid cycle > isocitrate dehydrogenase heterodimer > regulatory component
Species: Sorghum bicolor
Database: MapMan bin assignment (PLAZA 5.0)
Identifier: 2.3.3.2
Parent bin: Cellular respiration > tricarboxylic acid cycle > isocitrate dehydrogenase heterodimer

Genes assigned to this bin (2):
- LOC8056475 (isocitrate dehydrogenase [NAD] regulatory subunit 1, mitochondrial)
- LOC110436564 (isocitrate dehydrogenase [NAD] regulatory subunit 1, mitochondrial-like)
